One subsystem of EMBL GEMs Chloroflexus islandicus isl 2, a genome-scale metabolic model of Chloroflexus islandicus isl 2: 103 reactions and 13 genes.
The model file names no subsystems; reactions are grouped by the subsystem or pathway that their identifiers have in BiGG, VMH, KEGG or MetaCyc, so a group may be only a fragment of its pathway.

1. 2-acyl-glycerophospho-ethanolamine acyltransferase (n-C14:0)
   2-Acyl-sn-glycero-3-phosphoethanolamine (n-C14:0) + ATP + Tetradecanoate (n-C14:0) → AMP + Phosphatidylethanolamine (ditetradecanoyl, n-C14:0) + Diphosphate  (cytosol)
   Genes: WP_066787893.1 or WP_066790291.1

2. 2-acyl-glycerophospho-ethanolamine acyltransferase (n-C16:0), EC 2.3.1.40
   2-Acyl-sn-glycero-3-phosphoethanolamine (n-C16:0) + ATP + Hexadecanoate (n-C16:0) → AMP + Phosphatidylethanolamine (dihexadecanoyl, n-C16:0) + Diphosphate  (cytosol)
   Genes: WP_066787893.1 or WP_066790291.1

3. 2-acyl-glycerophospho-ethanolamine acyltransferase (n-C16:1)
   2-Acyl-sn-glycero-3-phosphoethanolamine (n-C16:1) + ATP + Hexadecenoate (n-C16:1) → AMP + Phosphatidylethanolamine (dihexadec-9enoyl, n-C16:1) + Diphosphate  (cytosol)
   Genes: WP_066787893.1 or WP_066790291.1

4. 2-acyl-glycerophospho-glycerol acyltransferase (n-C14:0)
   2-Acyl-sn-glycero-3-phosphoglycerol (n-C14:0) + ATP + Tetradecanoate (n-C14:0) → AMP + Phosphatidylglycerol (ditetradecanoyl, n-C14:0) + Diphosphate  (cytosol)
   Genes: WP_066787893.1 or WP_066790291.1

5. 2-acyl-glycerophospho-glycerol acyltransferase (n-C16:0)
   2-Acyl-sn-glycero-3-phosphoglycerol (n-C16:0) + ATP + Hexadecanoate (n-C16:0) → AMP + Phosphatidylglycerol (dihexadecanoyl, n-C16:0) + Diphosphate  (cytosol)
   Genes: WP_066787893.1 or WP_066790291.1

6. 2-acyl-glycerophospho-glycerol acyltransferase (n-C16:1)
   2-Acyl-sn-glycero-3-phosphoglycerol (n-C16:1) + ATP + Hexadecenoate (n-C16:1) → AMP + Phosphatidylglycerol (dihexadec-9-enoyl, n-C16:1) + Diphosphate  (cytosol)
   Genes: WP_066787893.1 or WP_066790291.1

7. Acyl-(acyl carrier protein):phosphate acyltransferase (C18:0)
   H+ + Octadecanoyl-ACP (n-C18:0ACP) + Phosphate → Acyl carrier protein + Octadecanoyl-phosphate (n-C18:0)  (cytosol)

8. Acylphosphatase (C18:0)
   H2O + Octadecanoyl-phosphate (n-C18:0) → 2 H+ + Octadecanoate (n-C18:0) + Phosphate  (cytosol)
   Genes: WP_076798201.1

9. 2-acyl-glycerophospho-ethanolamine acyltransferase (n-C18:0), EC 2.3.1.40
   2-Acyl-sn-glycero-3-phosphoethanolamine (n-C18:0) + ATP + Octadecanoate (n-C18:0) → AMP + Phosphatidylethanolamine (dioctadecanoyl, n-C18:0) + Diphosphate  (cytosol)
   Genes: WP_066787893.1 or WP_066790291.1

10. 2-acyl-glycerophospho-glycerol acyltransferase (n-C18:0)
   2-Acyl-sn-glycero-3-phosphoglycerol (n-C18:0) + ATP + Octadecanoate (n-C18:0) → AMP + Phosphatidylglycerol (dioctadecanoyl, n-C18:0) + Diphosphate  (cytosol)
   Genes: WP_066787893.1 or WP_066790291.1

11. Acyl-(acyl carrier protein):phosphate acyltransferase (C18:1)
   H+ + Cis-octadec-11-enoyl-[acyl-carrier protein] (n-C18:1) + Phosphate → Acyl carrier protein + Octadecanoyl-phosphate (n-C18:1)  (cytosol)

12. Acylphosphatase (C18:1)
   H2O + Octadecanoyl-phosphate (n-C18:1) → 2 H+ + Octadecenoate (n-C18:1) + Phosphate  (cytosol)
   Genes: WP_076798201.1

13. 2-acyl-glycerophospho-ethanolamine acyltransferase (n-C18:1)
   2-Acyl-sn-glycero-3-phosphoethanolamine (n-C18:1) + ATP + Octadecenoate (n-C18:1) → AMP + Phosphatidylethanolamine (dioctadec-11-enoyl, n-C18:1) + Diphosphate  (cytosol)
   Genes: WP_066787893.1 or WP_066790291.1

14. 2-acyl-glycerophospho-glycerol acyltransferase (n-C18:1)
   2-Acyl-sn-glycero-3-phosphoglycerol (n-C18:1) + ATP + Octadecenoate (n-C18:1) → AMP + Phosphatidylglycerol (dioctadec-11-enoyl, n-C18:1) + Diphosphate  (cytosol)
   Genes: WP_066787893.1 or WP_066790291.1

15. Diacylglycerol kinase (n-C12:0)
   1,2-Diacyl-sn-glycerol (didodecanoyl, n-C12:0) + ATP → ADP + H+ + 1,2-didodecanoyl-sn-glycerol 3-phosphate  (cytosol)
   Genes: WP_066783425.1 or WP_066784894.1

16. CDP-diacylglycerol synthetase (n-C12:0), EC 2.7.7.41
   CTP + H+ + 1,2-didodecanoyl-sn-glycerol 3-phosphate → CDP-1,2-didodecanoylglycerol + Diphosphate  (cytosol)
   Genes: WP_066790476.1 or WP_066790762.1

17. Phosphatidylglycerol synthase (n-C12:0), EC 2.7.8.5
   CDP-1,2-didodecanoylglycerol + Glycerol 3-phosphate → CMP + H+ + Phosphatidylglycerophosphate (didodecanoyl, n-C12:0)  (cytosol)
   Genes: WP_066789573.1

18. Phosphatidylserine syntase (n-C12:0), EC 2.7.8.8
   CDP-1,2-didodecanoylglycerol + L-Serine → CMP + H+ + Phosphatidylserine (didodecanoyl, n-C12:0)  (cytosol)

19. Phosphatidylserine decarboxylase (n-C12:0), EC 4.1.1.65
   H+ + Phosphatidylserine (didodecanoyl, n-C12:0) → CO2 + Phosphatidylethanolamine (didodecanoyl, n-C12:0)  (cytosol)
   Genes: WP_066783857.1

20. Diacylglycerol kinase (n-C14:0)
   1,2-Diacyl-sn-glycerol (ditetradecanoyl, n-C14:0) + ATP → ADP + H+ + 1,2-ditetradecanoyl-sn-glycerol 3-phosphate  (cytosol)
   Genes: WP_066783425.1 or WP_066784894.1

21. CDP-diacylglycerol synthetase (n-C14:0), EC 2.7.7.41
   CTP + H+ + 1,2-ditetradecanoyl-sn-glycerol 3-phosphate → CDP-1,2-ditetradecanoylglycerol + Diphosphate  (cytosol)
   Genes: WP_066790476.1 or WP_066790762.1

22. Phosphatidylglycerol synthase (n-C14:0)
   CDP-1,2-ditetradecanoylglycerol + Glycerol 3-phosphate → CMP + H+ + Phosphatidylglycerophosphate (ditetradecanoyl, n-C14:0)  (cytosol)
   Genes: WP_066789573.1

23. Diacylglycerol kinase (n-C14:1)
   1,2-Diacyl-sn-glycerol (ditetradec-7-enoyl, n-C14:1) + ATP → ADP + H+ + 1,2-ditetradec-7-enoyl-sn-glycerol 3-phosphate  (cytosol)
   Genes: WP_066783425.1

24. CDP-diacylglycerol synthetase (n-C14:1), EC 2.7.7.41
   CTP + H+ + 1,2-ditetradec-7-enoyl-sn-glycerol 3-phosphate → CDP-1,2-ditetradec-7-enoylglycerol + Diphosphate  (cytosol)
   Genes: WP_066790476.1

25. Phosphatidylglycerol synthase (n-C14:1)
   CDP-1,2-ditetradec-7-enoylglycerol + Glycerol 3-phosphate → CMP + H+ + Phosphatidylglycerophosphate (ditetradec-7-enoyl, n-C14:1)  (cytosol)
   Genes: WP_066789573.1

26. Phosphatidylglycerol phosphate phosphatase (n-C14:1)
   H2O + Phosphatidylglycerophosphate (ditetradec-7-enoyl, n-C14:1) → Phosphatidylglycerol (ditetradec-7-enoyl, n-C14:1) + Phosphate  (cytosol)

27. Diacylglycerol kinase (n-C16:0), EC 2.7.1.107
   1,2-Diacyl-sn-glycerol (dihexadecanoyl, n-C16:0) + ATP → ADP + H+ + 1,2-dihexadecanoyl-sn-glycerol 3-phosphate  (cytosol)
   Genes: WP_066783425.1 or WP_066784894.1

28. CDP-diacylglycerol synthetase (n-C16:0), EC 2.7.7.41
   CTP + H+ + 1,2-dihexadecanoyl-sn-glycerol 3-phosphate → CDP-1,2-dihexadecanoylglycerol + Diphosphate  (cytosol)
   Genes: WP_066790476.1 or WP_066790762.1

29. Phosphatidylglycerol synthase (n-C16:0), EC 2.7.8.5
   CDP-1,2-dihexadecanoylglycerol + Glycerol 3-phosphate → CMP + H+ + Phosphatidylglycerophosphate (dihexadecanoyl, n-C16:0)  (cytosol)
   Genes: WP_066789573.1 or WP_066791507.1

30. Diacylglycerol kinase (n-C16:1)
   1,2-Diacyl-sn-glycerol (dihexadec-9-enoyl, n-C16:1) + ATP → ADP + H+ + 1,2-dihexadec-9-enoyl-sn-glycerol 3-phosphate  (cytosol)
   Genes: WP_066783425.1 or WP_066784894.1

31. CDP-diacylglycerol synthetase (n-C16:1), EC 2.7.7.41
   CTP + H+ + 1,2-dihexadec-9-enoyl-sn-glycerol 3-phosphate → CDP-1,2-dihexadec-9-enoylglycerol + Diphosphate  (cytosol)
   Genes: WP_066790476.1 or WP_066790762.1

32. Phosphatidylglycerol synthase (n-C16:1), EC 2.7.8.5
   CDP-1,2-dihexadec-9-enoylglycerol + Glycerol 3-phosphate → CMP + H+ + Phosphatidylglycerophosphate (dihexadec-9-enoyl, n-C16:1)  (cytosol)
   Genes: WP_066789573.1

33. Diacylglycerol kinase (n-C18:0)
   1,2-Diacyl-sn-glycerol (dioctadecanoyl, n-C18:0) + ATP → ADP + H+ + 1,2-dioctadecanoyl-sn-glycerol 3-phosphate  (cytosol)
   Genes: WP_066783425.1 or WP_066784894.1

34. CDP-diacylglycerol synthetase (n-C18:0), EC 2.7.7.41
   CTP + H+ + 1,2-dioctadecanoyl-sn-glycerol 3-phosphate → CDP-1,2-dioctadecanoylglycerol + Diphosphate  (cytosol)
   Genes: WP_066790476.1 or WP_066790762.1

35. Phosphatidylglycerol synthase (n-C18:0), EC 2.7.8.5
   CDP-1,2-dioctadecanoylglycerol + Glycerol 3-phosphate → CMP + H+ + Phosphatidylglycerophosphate (dioctadecanoyl, n-C18:0)  (cytosol)
   Genes: WP_066789573.1

36. Diacylglycerol kinase (n-C18:1)
   1,2-Diacyl-sn-glycerol (dioctadec-11-enoyl, n-C18:1) + ATP → ADP + H+ + 1,2-dioctadec-11-enoyl-sn-glycerol 3-phosphate  (cytosol)
   Genes: WP_066783425.1 or WP_066784894.1

37. CDP-diacylglycerol synthetase (n-C18:1), EC 2.7.7.41
   CTP + H+ + 1,2-dioctadec-11-enoyl-sn-glycerol 3-phosphate → CDP-1,2-dioctadec-11-enoylglycerol + Diphosphate  (cytosol)
   Genes: WP_066790476.1 or WP_066790762.1

38. Phosphatidylglycerol synthase (n-C18:1), EC 2.7.8.5
   CDP-1,2-dioctadec-11-enoylglycerol + Glycerol 3-phosphate → CMP + H+ + Phosphatidylglycerophosphate (dioctadec-11-enoyl, n-C18:1)  (cytosol)
   Genes: WP_066789573.1

39. Lysophospholipase L2 (2-acylglycerophosphoethanolamine, n-C12:0)
   2-Acyl-sn-glycero-3-phosphoethanolamine (n-C12:0) + H2O → Dodecanoate (n-C12:0) + Sn-Glycero-3-phosphoethanolamine + H+  (cytosol)

40. 2-acyl-glycerophospho-glycerol acyltransferase (n-C12:0)
   2-Acyl-sn-glycero-3-phosphoglycerol (n-C12:0) + ATP + Dodecanoate (n-C12:0) → AMP + Phosphatidylglycerol (didodecanoyl, n-C12:0) + Diphosphate  (cytosol)
   Genes: WP_066787893.1 or WP_066790291.1

41. Glycerophosphodiester phosphodiesterase (Glycerophosphoethanolamine), EC 3.1.4.46
   Sn-Glycero-3-phosphoethanolamine + H2O → Ethanolamine + Glycerol 3-phosphate + H+  (cytosol)
   Genes: WP_066786386.1

42. Glycerol-3-phosphate acyltransferase (C12:0), EC 2.3.1.15
   Dodecanoyl-ACP (n-C12:0ACP) + Glycerol 3-phosphate → 1-dodecanoyl-sn-glycerol 3-phosphate + Acyl carrier protein  (cytosol)

43. 1-tetradecanoyl-sn-glycerol 3-phosphate O-acyltransferase (n-C12:0), EC 2.3.1.51
   1-dodecanoyl-sn-glycerol 3-phosphate + Dodecanoyl-ACP (n-C12:0ACP) → Acyl carrier protein + 1,2-didodecanoyl-sn-glycerol 3-phosphate  (cytosol)
   Genes: WP_066786248.1

44. Glycerol-3-phosphate acyltransferase (C14:0), EC 2.3.1.15
   Glycerol 3-phosphate + Myristoyl-ACP (n-C14:0ACP) → 1-tetradecanoyl-sn-glycerol 3-phosphate + Acyl carrier protein  (cytosol)

45. 1-tetradecanoyl-sn-glycerol 3-phosphate O-acyltransferase (n-C14:0), EC 2.3.1.51
   1-tetradecanoyl-sn-glycerol 3-phosphate + Myristoyl-ACP (n-C14:0ACP) → Acyl carrier protein + 1,2-ditetradecanoyl-sn-glycerol 3-phosphate  (cytosol)
   Genes: WP_066786248.1

46. Glycerol-3-phosphate acyltransferase (C14:1), EC 2.3.1.15
   Glycerol 3-phosphate + Cis-tetradec-7-enoyl-[acyl-carrier protein] (n-C14:1) → 1-tetradec-7-enoyl-sn-glycerol 3-phosphate + Acyl carrier protein  (cytosol)

47. 1-tetradec-7-enoyl-sn-glycerol 3-phosphate O-acyltransferase (n-C14:1), EC 2.3.1.51
   1-tetradec-7-enoyl-sn-glycerol 3-phosphate + Cis-tetradec-7-enoyl-[acyl-carrier protein] (n-C14:1) → Acyl carrier protein + 1,2-ditetradec-7-enoyl-sn-glycerol 3-phosphate  (cytosol)
   Genes: WP_066786248.1

48. Glycerol-3-phosphate acyltransferase (C16:0), EC 2.3.1.15
   Glycerol 3-phosphate + Palmitoyl-ACP (n-C16:0ACP) → 1-hexadecanoyl-sn-glycerol 3-phosphate + Acyl carrier protein  (cytosol)

49. 1-hexadecanoyl-sn-glycerol 3-phosphate O-acyltransferase (n-C16:0), EC 2.3.1.51
   1-hexadecanoyl-sn-glycerol 3-phosphate + Palmitoyl-ACP (n-C16:0ACP) → Acyl carrier protein + 1,2-dihexadecanoyl-sn-glycerol 3-phosphate  (cytosol)
   Genes: WP_066786248.1 or WP_066790291.1

50. Glycerol-3-phosphate acyltransferase (C18:0), EC 2.3.1.15
   Glycerol 3-phosphate + Octadecanoyl-ACP (n-C18:0ACP) → 1-octadecanoyl-sn-glycerol 3-phosphate + Acyl carrier protein  (cytosol)

51. 1-octadecanoyl-sn-glycerol 3-phosphate O-acyltransferase (n-C18:0), EC 2.3.1.51
   1-octadecanoyl-sn-glycerol 3-phosphate + Octadecanoyl-ACP (n-C18:0ACP) → Acyl carrier protein + 1,2-dioctadecanoyl-sn-glycerol 3-phosphate  (cytosol)
   Genes: WP_066786248.1

52. Lysophospholipase L2 (2-acylglycerophosphoglycerol, n-C14:1)
   2-Acyl-sn-glycero-3-phosphoglycerol (n-C14:1) + H2O → Glycerophosphoglycerol + H+ + Tetradecenoate (n-C14:1)  (cytosol)

53. Glycerophosphodiester phosphodiesterase (Glycerophosphoglycerol), EC 3.1.4.46
   Glycerophosphoglycerol + H2O → Glycerol + Glycerol 3-phosphate + H+  (cytosol)
   Genes: WP_066786386.1

54. 2-acyl-glycerophospho-ethanolamine acyltransferase (n-C14:1)
   2-Acyl-sn-glycero-3-phosphoethanolamine (n-C14:1) + ATP + Tetradecenoate (n-C14:1) → AMP + Phosphatidylethanolamine (ditetradec-7-enoyl, n-C14:1) + Diphosphate  (cytosol)
   Genes: WP_066787893.1 or WP_066790291.1

55. Phosphatidylglycerol phosphate phosphatase (periplasm, n-C14:0), EC 3.1.3.27
   H2O + Phosphatidylglycerophosphate (didodecanoyl, n-C12:0) → Phosphatidylglycerol (didodecanoyl, n-C12:0) + Phosphate  (periplasm)

56. Cardiolipin synthase (periplasmic, n-C12:0)
   2 Phosphatidylglycerol (didodecanoyl, n-C12:0) ⇌ Cardiolipin (tetradodecanoyl, n-C12:0) + Glycerol  (periplasm)
   Genes: WP_066790854.1

57. Cardiolipin hydrolase (periplasm, n-C12:0)
   Cardiolipin (tetradodecanoyl, n-C12:0) + H2O → H+ + 1,2-didodecanoyl-sn-glycerol 3-phosphate + Phosphatidylglycerol (didodecanoyl, n-C12:0)  (periplasm)

58. Phosphatidate phosphatase (periplasmic, n-C12:0)
   H2O + 1,2-didodecanoyl-sn-glycerol 3-phosphate → 1,2-Diacyl-sn-glycerol (didodecanoyl, n-C12:0) + Phosphate  (periplasm)

59. Phospholipase A1 (phosphatidylglycerol, n-C12:0) (periplasm)
   H2O + Phosphatidylglycerol (didodecanoyl, n-C12:0) → 2-Acyl-sn-glycero-3-phosphoglycerol (n-C12:0) + Dodecanoate (n-C12:0) + H+  (periplasm)

60. Cardiolipin synthase (periplasmic, n-C14:0)
   2 Phosphatidylglycerol (ditetradecanoyl, n-C14:0) ⇌ Cardiolipin (tetratetradecanoyl, n-C14:0) + Glycerol  (periplasm)
   Genes: WP_066790854.1

61. Cardiolipin hydrolase (periplasm, n-C14:0)
   Cardiolipin (tetratetradecanoyl, n-C14:0) + H2O → H+ + 1,2-ditetradecanoyl-sn-glycerol 3-phosphate + Phosphatidylglycerol (ditetradecanoyl, n-C14:0)  (periplasm)

62. Phosphatidate phosphatase (periplasmic, n-C14:0)
   H2O + 1,2-ditetradecanoyl-sn-glycerol 3-phosphate → 1,2-Diacyl-sn-glycerol (ditetradecanoyl, n-C14:0) + Phosphate  (periplasm)

63. Phospholipase A2 (phosphatidate, n-C14:0) (periplasm), EC 3.1.1.4
   H2O + 1,2-ditetradecanoyl-sn-glycerol 3-phosphate → 1-tetradecanoyl-sn-glycerol 3-phosphate + H+ + Tetradecanoate (n-C14:0)  (periplasm)

64. Lysophospholipase L1 (2-acylglycerophosphotidate, n-C14:0) (periplasm), EC 3.1.1.5
   1-tetradecanoyl-sn-glycerol 3-phosphate + H2O → Glycerol 3-phosphate + H+ + Tetradecanoate (n-C14:0)  (periplasm)

65. Phospholipase A1 (phosphatidylglycerol, n-C14:0) (periplasm)
   H2O + Phosphatidylglycerol (ditetradecanoyl, n-C14:0) → 2-Acyl-sn-glycero-3-phosphoglycerol (n-C14:0) + H+ + Tetradecanoate (n-C14:0)  (periplasm)

66. Cardiolipin synthase (periplasmic, n-C14:1)
   2 Phosphatidylglycerol (ditetradec-7-enoyl, n-C14:1) ⇌ Cardiolipin (tetratetradec-7-enoyl, n-C14:1) + Glycerol  (periplasm)
   Genes: WP_066790854.1

67. Cardiolipin hydrolase (periplasm, n-C14:1)
   Cardiolipin (tetratetradec-7-enoyl, n-C14:1) + H2O → H+ + 1,2-ditetradec-7-enoyl-sn-glycerol 3-phosphate + Phosphatidylglycerol (ditetradec-7-enoyl, n-C14:1)  (periplasm)

68. Phosphatidate phosphatase (periplasmic, n-C14:1)
   H2O + 1,2-ditetradec-7-enoyl-sn-glycerol 3-phosphate → 1,2-Diacyl-sn-glycerol (ditetradec-7-enoyl, n-C14:1) + Phosphate  (periplasm)

69. Phospholipase A1 (phosphatidylglycerol, n-C14:1) (periplasm)
   H2O + Phosphatidylglycerol (ditetradec-7-enoyl, n-C14:1) → 2-Acyl-sn-glycero-3-phosphoglycerol (n-C14:1) + H+ + Tetradecenoate (n-C14:1)  (periplasm)

70. Cardiolipin synthase (periplasmic, n-C16:0)
   2 Phosphatidylglycerol (dihexadecanoyl, n-C16:0) ⇌ Cardiolipin (tetrahexadecanoyl, n-C16:0) + Glycerol  (periplasm)
   Genes: WP_066790854.1

71. Cardiolipin hydrolase (periplasm, n-C16:0)
   Cardiolipin (tetrahexadecanoyl, n-C16:0) + H2O → H+ + 1,2-dihexadecanoyl-sn-glycerol 3-phosphate + Phosphatidylglycerol (dihexadecanoyl, n-C16:0)  (periplasm)

72. Phosphatidate phosphatase (periplasmic, n-C16:0), EC 3.1.3.4
   H2O + 1,2-dihexadecanoyl-sn-glycerol 3-phosphate → 1,2-Diacyl-sn-glycerol (dihexadecanoyl, n-C16:0) + Phosphate  (periplasm)

73. Phospholipase A2 (phosphatidate, n-C16:0) (periplasm), EC 3.1.1.4
   H2O + 1,2-dihexadecanoyl-sn-glycerol 3-phosphate → 1-hexadecanoyl-sn-glycerol 3-phosphate + H+ + Hexadecanoate (n-C16:0)  (periplasm)

74. Lysophospholipase L1 (2-acylglycerophosphotidate, n-C16:0) (periplasm), EC 3.1.1.5
   1-hexadecanoyl-sn-glycerol 3-phosphate + H2O → Glycerol 3-phosphate + H+ + Hexadecanoate (n-C16:0)  (periplasm)

75. Phospholipase A1 (phosphatidylglycerol, n-C16:0) (periplasm)
   H2O + Phosphatidylglycerol (dihexadecanoyl, n-C16:0) → 2-Acyl-sn-glycero-3-phosphoglycerol (n-C16:0) + H+ + Hexadecanoate (n-C16:0)  (periplasm)

76. Cardiolipin synthase (periplasmic, n-C16:1)
   2 Phosphatidylglycerol (dihexadec-9-enoyl, n-C16:1) ⇌ Cardiolipin (tetrahexadec-9-enoyl, n-C16:1) + Glycerol  (periplasm)
   Genes: WP_066790854.1

77. Cardiolipin hydrolase (periplasm, n-C16:1)
   Cardiolipin (tetrahexadec-9-enoyl, n-C16:1) + H2O → H+ + 1,2-dihexadec-9-enoyl-sn-glycerol 3-phosphate + Phosphatidylglycerol (dihexadec-9-enoyl, n-C16:1)  (periplasm)

78. Phosphatidate phosphatase (periplasmic, n-C16:1)
   H2O + 1,2-dihexadec-9-enoyl-sn-glycerol 3-phosphate → 1,2-Diacyl-sn-glycerol (dihexadec-9-enoyl, n-C16:1) + Phosphate  (periplasm)

79. Phospholipase A1 (phosphatidylglycerol, n-C16:1) (periplasm)
   H2O + Phosphatidylglycerol (dihexadec-9-enoyl, n-C16:1) → 2-Acyl-sn-glycero-3-phosphoglycerol (n-C16:1) + H+ + Hexadecenoate (n-C16:1)  (periplasm)

80. Cardiolipin synthase (periplasmic, n-C18:0)
   2 Phosphatidylglycerol (dioctadecanoyl, n-C18:0) ⇌ Cardiolipin (tetraoctadecanoyl, n-C18:0) + Glycerol  (periplasm)
   Genes: WP_066790854.1

81. Cardiolipin hydrolase (periplasm, n-C18:0)
   Cardiolipin (tetraoctadecanoyl, n-C18:0) + H2O → H+ + 1,2-dioctadecanoyl-sn-glycerol 3-phosphate + Phosphatidylglycerol (dioctadecanoyl, n-C18:0)  (periplasm)

82. Phosphatidate phosphatase (periplasmic, n-C18:0)
   H2O + 1,2-dioctadecanoyl-sn-glycerol 3-phosphate → 1,2-Diacyl-sn-glycerol (dioctadecanoyl, n-C18:0) + Phosphate  (periplasm)

83. Phospholipase A2 (phosphatidate, n-C18:0) (periplasm), EC 3.1.1.4
   H2O + 1,2-dioctadecanoyl-sn-glycerol 3-phosphate → 1-octadecanoyl-sn-glycerol 3-phosphate + H+ + Octadecanoate (n-C18:0)  (periplasm)

84. Lysophospholipase L1 (2-acylglycerophosphotidate, n-C18:0) (periplasm), EC 3.1.1.5
   1-octadecanoyl-sn-glycerol 3-phosphate + H2O → Glycerol 3-phosphate + H+ + Octadecanoate (n-C18:0)  (periplasm)

85. Phospholipase A1 (phosphatidylglycerol, n-C18:0) (periplasm)
   H2O + Phosphatidylglycerol (dioctadecanoyl, n-C18:0) → 2-Acyl-sn-glycero-3-phosphoglycerol (n-C18:0) + H+ + Octadecanoate (n-C18:0)  (periplasm)

86. Cardiolipin synthase (periplasmic, n-C18:1)
   2 Phosphatidylglycerol (dioctadec-11-enoyl, n-C18:1) ⇌ Cardiolipin (tetraoctadec-11-enoyl, n-C18:1) + Glycerol  (periplasm)
   Genes: WP_066790854.1

87. Cardiolipin hydrolase (periplasm, n-C18:1)
   Cardiolipin (tetraoctadec-11-enoyl, n-C18:1) + H2O → H+ + 1,2-dioctadec-11-enoyl-sn-glycerol 3-phosphate + Phosphatidylglycerol (dioctadec-11-enoyl, n-C18:1)  (periplasm)

88. Phosphatidate phosphatase (periplasmic, n-C18:1)
   H2O + 1,2-dioctadec-11-enoyl-sn-glycerol 3-phosphate → 1,2-Diacyl-sn-glycerol (dioctadec-11-enoyl, n-C18:1) + Phosphate  (periplasm)

89. Phospholipase A1 (phosphatidylglycerol, n-C18:1) (periplasm)
   H2O + Phosphatidylglycerol (dioctadec-11-enoyl, n-C18:1) → 2-Acyl-sn-glycero-3-phosphoglycerol (n-C18:1) + H+ + Octadecenoate (n-C18:1)  (periplasm)

90. Phosphatidylglycerol phosphate phosphatase (periplasm, n-C14:0)
   H2O + Phosphatidylglycerophosphate (ditetradecanoyl, n-C14:0) → Phosphatidylglycerol (ditetradecanoyl, n-C14:0) + Phosphate  (periplasm)

91. Phosphatidylglycerol phosphate phosphatase (periplasm, n-C14:1)
   H2O + Phosphatidylglycerophosphate (ditetradec-7-enoyl, n-C14:1) → Phosphatidylglycerol (ditetradec-7-enoyl, n-C14:1) + Phosphate  (periplasm)

92. Phosphatidylglycerol phosphate phosphatase (periplasm, n-C16:0), EC 3.1.3.27
   H2O + Phosphatidylglycerophosphate (dihexadecanoyl, n-C16:0) → Phosphatidylglycerol (dihexadecanoyl, n-C16:0) + Phosphate  (periplasm)

93. Phosphatidylglycerol phosphate phosphatase (periplasm, n-C16:1), EC 3.1.3.27
   H2O + Phosphatidylglycerophosphate (dihexadec-9-enoyl, n-C16:1) → Phosphatidylglycerol (dihexadec-9-enoyl, n-C16:1) + Phosphate  (periplasm)

94. Phosphatidylglycerol phosphate phosphatase (periplasm, n-C18:0), EC 3.1.3.27
   H2O + Phosphatidylglycerophosphate (dioctadecanoyl, n-C18:0) → Phosphatidylglycerol (dioctadecanoyl, n-C18:0) + Phosphate  (periplasm)

95. Phosphatidylglycerol phosphate phosphatase (periplasm, n-C18:1), EC 3.1.3.27
   H2O + Phosphatidylglycerophosphate (dioctadec-11-enoyl, n-C18:1) → Phosphatidylglycerol (dioctadec-11-enoyl, n-C18:1) + Phosphate  (periplasm)

96. Phospholipase A1 (phosphatidylethanolamine, n-C12:0) (periplasm)
   H2O + Phosphatidylethanolamine (didodecanoyl, n-C12:0) → 2-Acyl-sn-glycero-3-phosphoethanolamine (n-C12:0) + Dodecanoate (n-C12:0) + H+  (periplasm)

97. Phospholipase A1 (phosphatidylethanolamine, n-C14:0) (periplasm)
   H2O + Phosphatidylethanolamine (ditetradecanoyl, n-C14:0) → 2-Acyl-sn-glycero-3-phosphoethanolamine (n-C14:0) + H+ + Tetradecanoate (n-C14:0)  (periplasm)

98. Phospholipase A1 (phosphatidylethanolamine, n-C14:1) (periplasm)
   H2O + Phosphatidylethanolamine (ditetradec-7-enoyl, n-C14:1) → 2-Acyl-sn-glycero-3-phosphoethanolamine (n-C14:1) + H+ + Tetradecenoate (n-C14:1)  (periplasm)

99. Phospholipase A1 (phosphatidylethanolamine, n-C16:0) (periplasm), EC 3.1.1.32
   H2O + Phosphatidylethanolamine (dihexadecanoyl, n-C16:0) → 2-Acyl-sn-glycero-3-phosphoethanolamine (n-C16:0) + H+ + Hexadecanoate (n-C16:0)  (periplasm)

100. Phospholipase A1 (phosphatidylethanolamine, n-C16:1) (periplasm)
   H2O + Phosphatidylethanolamine (dihexadec-9enoyl, n-C16:1) → 2-Acyl-sn-glycero-3-phosphoethanolamine (n-C16:1) + H+ + Hexadecenoate (n-C16:1)  (periplasm)

101. Phospholipase A1 (phosphatidylethanolamine, n-C18:0) (periplasm), EC 3.1.1.32
   H2O + Phosphatidylethanolamine (dioctadecanoyl, n-C18:0) → 2-Acyl-sn-glycero-3-phosphoethanolamine (n-C18:0) + H+ + Octadecanoate (n-C18:0)  (periplasm)

102. Phospholipase A1 (phosphatidylethanolamine, n-C18:1) (periplasm)
   H2O + Phosphatidylethanolamine (dioctadec-11-enoyl, n-C18:1) → 2-Acyl-sn-glycero-3-phosphoethanolamine (n-C18:1) + H+ + Octadecenoate (n-C18:1)  (periplasm)

103. Sulfite reductase
   5 H+ + 3 Nicotinamide adenine dinucleotide - reduced + Sulfite → 3 H2O + Hydrogen sulfide + 3 Nicotinamide adenine dinucleotide  (cytosol)

Genes: WP_066787893.1, WP_066790291.1, WP_066786248.1, WP_076798201.1, WP_066790854.1, WP_066783425.1, WP_066784894.1, WP_066790476.1, WP_066790762.1, WP_066786386.1, WP_066789573.1, WP_066791507.1, WP_066783857.1

Subsystem: Glycerophospholipid metabolism